Organism: Corynebacterium yudongzhengii. Proteins placed by automatic annotation (unreviewed entries).

Member: coproporphyrinogen III oxidase (coproporphyrin-forming) (EC 1.3.3.15). Genes: DF222_00175 (A0A2U1T9Y3)
  coproporphyrinogen III + 3 O2 = coproporphyrin III + 3 H2O2 [RHEA:43436]
Member: coproporphyrin ferrochelatase (EC 4.99.1.9). Genes: cpfC (DF222_02750, A0A2U1T8F6)
  Fe-coproporphyrin III + 2 H(+) = coproporphyrin III + Fe(2+) [RHEA:49572]

Pathway: protoheme biosynthesis (porphyrin-containing compound metabolism) in Corynebacterium yudongzhengii.
